Organism: Chara braunii
Source: MapMan bin assignment (PLAZA 5.0)

Regulatory (3):
CBR_g41057 CBR_g32487 CBR_g39562

MapMan bin: Multi-process regulation > PEB protein-dependent signalling
Identifier: 27.8
Parent bin: Multi-process regulation
Child terms with annotated genes: Multi-process regulation > PEB protein-dependent signalling > regulatory protein (PEBP) (3)
